EMBL GEMs Myroides profundi D25: Transport, Inner Membrane
Organism: Myroides profundi D25
107 reactions and 27 genes.
The model file names no subsystems; reactions are grouped by the subsystem or pathway that their identifiers have in BiGG, VMH, KEGG or MetaCyc, so a group may be only a fragment of its pathway.

1. 2-Acyl-sn-glycero-3-phosphoethanolamine (n-C14:0) transporter via facilitated diffusion (periplasm) (2AGPE140tipp)
   2-Acyl-sn-glycero-3-phosphoethanolamine (n-C14:0) [periplasm] → 2-Acyl-sn-glycero-3-phosphoethanolamine (n-C14:0) [cytosol]

2. 2-Acyl-sn-glycero-3-phosphoethanolamine (n-C16:0) transporter via facilitated diffusion (periplasm) (2AGPE160tipp)
   2-Acyl-sn-glycero-3-phosphoethanolamine (n-C16:0) [periplasm] → 2-Acyl-sn-glycero-3-phosphoethanolamine (n-C16:0) [cytosol]

3. 2-Acyl-sn-glycero-3-phosphoethanolamine (n-C18:0) transporter via facilitated diffusion (periplasm) (2AGPE180tipp)
   2-Acyl-sn-glycero-3-phosphoethanolamine (n-C18:0) [periplasm] → 2-Acyl-sn-glycero-3-phosphoethanolamine (n-C18:0) [cytosol]

4. 2-Acyl-sn-glycero-3-phosphoethanolamine (n-C18:1) transporter via facilitated diffusion (periplasm) (2AGPE181tipp)
   2-Acyl-sn-glycero-3-phosphoethanolamine (n-C18:1) [periplasm] → 2-Acyl-sn-glycero-3-phosphoethanolamine (n-C18:1) [cytosol]

5. 2-Acyl-sn-glycero-3-phosphoglycerol (n-C12:0) transporter via facilitated diffusion (periplasm) (2AGPG120tipp)
   2-Acyl-sn-glycero-3-phosphoglycerol (n-C12:0) [periplasm] → 2-Acyl-sn-glycero-3-phosphoglycerol (n-C12:0) [cytosol]

6. 2-Acyl-sn-glycero-3-phosphoglycerol (n-C14:0) transporter via facilitated diffusion (periplasm) (2AGPG140tipp)
   2-Acyl-sn-glycero-3-phosphoglycerol (n-C14:0) [periplasm] → 2-Acyl-sn-glycero-3-phosphoglycerol (n-C14:0) [cytosol]

7. 2-Acyl-sn-glycero-3-phosphoglycerol (n-C14:1) transporter via facilitated diffusion (periplasm) (2AGPG141tipp)
   2-Acyl-sn-glycero-3-phosphoglycerol (n-C14:1) [periplasm] → 2-Acyl-sn-glycero-3-phosphoglycerol (n-C14:1) [cytosol]

8. 2-Acyl-sn-glycero-3-phosphoglycerol (n-C16:0) transporter via facilitated diffusion (periplasm) (2AGPG160tipp)
   2-Acyl-sn-glycero-3-phosphoglycerol (n-C16:0) [periplasm] → 2-Acyl-sn-glycero-3-phosphoglycerol (n-C16:0) [cytosol]

9. 2-Acyl-sn-glycero-3-phosphoglycerol (n-C16:1) transporter via facilitated diffusion (periplasm) (2AGPG161tipp)
   2-Acyl-sn-glycero-3-phosphoglycerol (n-C16:1) [periplasm] → 2-Acyl-sn-glycero-3-phosphoglycerol (n-C16:1) [cytosol]

10. 2-Acyl-sn-glycero-3-phosphoglycerol (n-C18:0) transporter via facilitated diffusion (periplasm) (2AGPG180tipp)
   2-Acyl-sn-glycero-3-phosphoglycerol (n-C18:0) [periplasm] → 2-Acyl-sn-glycero-3-phosphoglycerol (n-C18:0) [cytosol]

11. 2-Acyl-sn-glycero-3-phosphoglycerol (n-C18:1) transporter via facilitated diffusion (periplasm) (2AGPG181tipp)
   2-Acyl-sn-glycero-3-phosphoglycerol (n-C18:1) [periplasm] → 2-Acyl-sn-glycero-3-phosphoglycerol (n-C18:1) [cytosol]

12. 3OXOADPt LPAREN pp RPAREN (3OXOADPt_pp)
   H+ [periplasm] + 3-Oxoadipate [periplasm] ⇌ H+ [cytosol] + 3-Oxoadipate [cytosol]

13. Adenine transport via proton symport (reversible) (periplasm) (ADEt2rpp)
   Adenine [periplasm] + H+ [periplasm] ⇌ Adenine [cytosol] + H+ [cytosol]
   Genes: WP_041892035.1

14. Adenosine transport in via proton symport (periplasm) (ADNt2pp)
   Adenosine [periplasm] + H+ [periplasm] ⇌ Adenosine [cytosol] + H+ [cytosol]
   Genes: WP_041893511.1

15. D-alanyl-D-alanine (DalaDala) transport via ABC system (periplasm) (ALAALAabcpp)
   ATP [cytosol] + H2O [cytosol] + D-Alanyl-D-alanine [periplasm] → ADP [cytosol] + D-Alanyl-D-alanine [cytosol] + H+ [cytosol] + Phosphate [cytosol]

16. L-arabinose transport via proton antiport (periplasm) (ARBt3ipp)
   L-Arabinose [cytosol] + H+ [periplasm] → H+ [cytosol] + L-Arabinose [periplasm]
   Genes: WP_041894884.1

17. Arsenite transporter via sodium antiport (periplasm) (ASO3t4pp)
   Arsenite [cytosol] + Sodium [periplasm] → Sodium [cytosol] + Arsenite [periplasm]
   Genes: WP_041895500.1

18. Aspartate transport via proton symport (2 H) (periplasm) (ASPt2_2pp)
   L-Aspartate [periplasm] + 2 H+ [periplasm] → L-Aspartate [cytosol] + 2 H+ [cytosol]
   Genes: WP_041894609.1

19. L-asparate transport via proton symport (3 H) (periplasm) (ASPt2_3pp)
   L-Aspartate [periplasm] + 3 H+ [periplasm] → L-Aspartate [cytosol] + 3 H+ [cytosol]
   Genes: WP_041893627.1

20. L-aspartate transport in via proton symport (periplasm) (ASPt2pp)
   L-Aspartate [periplasm] + H+ [periplasm] → L-Aspartate [cytosol] + H+ [cytosol]
   Genes: WP_041894609.1

21. L-Cysteinylglycine (Cys-Gly) transport via ABC system (periplasm) (CGLYabcpp)
   ATP [cytosol] + H2O [cytosol] + Cys-Gly [periplasm] → ADP [cytosol] + Cys-Gly [cytosol] + H+ [cytosol] + Phosphate [cytosol]

22. Choline transport via proton symport (periplasm) (CHLt2pp)
   Choline [periplasm] + H+ [periplasm] → Choline [cytosol] + H+ [cytosol]
   Genes: WP_041888740.1

23. CO2 transporter via diffusion (periplasm) (CO2tpp)
   CO2 [periplasm] ⇌ CO2 [cytosol]
   Genes: none (spontaneous)

24. L-cysteine export via facilitated transport (CYStpp)
   L-Cysteine [cytosol] → L-Cysteine [periplasm]
   Genes: WP_041889593.1

25. Cytidine transport in via proton symport (periplasm) (CYTDt2pp)
   Cytidine [periplasm] + H+ [periplasm] ⇌ Cytidine [cytosol] + H+ [cytosol]
   Genes: WP_041893511.1

26. Deoxyadenosine transport in via proton symport (periplasm) (DADNt2pp)
   Deoxyadenosine [periplasm] + H+ [periplasm] → Deoxyadenosine [cytosol] + H+ [cytosol]
   Genes: WP_041893511.1

27. Deoxycytidine transport in via proton symport (periplasm) (DCYTt2pp)
   Deoxycytidine [periplasm] + H+ [periplasm] → Deoxycytidine [cytosol] + H+ [cytosol]
   Genes: WP_041893511.1

28. Deoxyguanosine transport in via proton symport (periplasm) (DGSNt2pp)
   Deoxyguanosine [periplasm] + H+ [periplasm] → Deoxyguanosine [cytosol] + H+ [cytosol]
   Genes: WP_041893511.1

29. Deoxyinosine transport in via proton symport (periplasm) (DINSt2pp)
   Deoxyinosine [periplasm] + H+ [periplasm] → Deoxyinosine [cytosol] + H+ [cytosol]
   Genes: WP_041893511.1

30. Deoxyuridine transport in via proton symport (periplasm) (DURIt2pp)
   Deoxyuridine [periplasm] + H+ [periplasm] → Deoxyuridine [cytosol] + H+ [cytosol]
   Genes: WP_041893511.1

31. Ethanol reversible transport via diffusion (periplasm) (ETOHtrpp)
   Ethanol [periplasm] ⇌ Ethanol [cytosol]
   Genes: none (spontaneous)

32. Fatty-acid--CoA ligase (isobutanoate transport via vectoral Co-A coupling) (FACOAL40It2pp)
   ATP [cytosol] + CoA [cytosol] + H+ [periplasm] + Isobutyrate [periplasm] → AMP [cytosol] + H+ [cytosol] + Diphosphate [cytosol] + Isobutyryl-CoA [cytosol]

33. Iron (II) transport via ABC system (GTP) (periplasm) (FE2Gabcpp)
   GTP [cytosol] + H2O [cytosol] + Fe2+ [periplasm] → Fe2+ [cytosol] + GDP [cytosol] + H+ [cytosol] + Phosphate [cytosol]
   Genes: WP_041894305.1

34. Iron (III) transport via ABC system (GTP) (periplasm) (FE3Gabcpp)
   GTP [cytosol] + H2O [cytosol] + Fe3+ [periplasm] → Fe3+ [cytosol] + GDP [cytosol] + H+ [cytosol] + Phosphate [cytosol]
   Genes: WP_041894305.1

35. Enterochelin transport (secretion) (FEENTERtpp)
   Enterochelin [cytosol] + H+ [periplasm] → H+ [cytosol] + Enterochelin [periplasm]

36. Fumarate transport via proton symport (2 H) (periplasm) (FUMt2_2pp)
   Fumarate [periplasm] + 2 H+ [periplasm] → Fumarate [cytosol] + 2 H+ [cytosol]
   Genes: WP_041894609.1

37. Succinate:fumarate antiporter (periplasm) (SUCFUMtpp)
   Succinate [cytosol] + Fumarate [periplasm] ⇌ Fumarate [cytosol] + Succinate [periplasm]
   Genes: WP_041893627.1

38. Succinate transport via proton symport (2 H) (periplasm) (SUCCt2_2pp)
   2 H+ [periplasm] + Succinate [periplasm] → 2 H+ [cytosol] + Succinate [cytosol]
   Genes: WP_041894609.1

39. Succintate transport via proton symport (3 H) (periplasm) (SUCCt2_3pp)
   3 H+ [periplasm] + Succinate [periplasm] → 3 H+ [cytosol] + Succinate [cytosol]
   Genes: WP_041893627.1

40. Fumarate transport via proton symport (3 H) (periplasm) (FUMt2_3pp)
   Fumarate [periplasm] + 3 H+ [periplasm] → Fumarate [cytosol] + 3 H+ [cytosol]
   Genes: WP_041893627.1

41. Sn-glycerol-3-phosphoethanolamine transport via ABC system (periplasm) (G3PEabcpp)
   ATP [cytosol] + H2O [cytosol] + Sn-Glycero-3-phosphoethanolamine [periplasm] → ADP [cytosol] + Sn-Glycero-3-phosphoethanolamine [cytosol] + H+ [cytosol] + Phosphate [cytosol]

42. Sn-glycerol-3-phosphoglycerol transport via ABC system (periplasm) (G3PGabcpp)
   ATP [cytosol] + H2O [cytosol] + Glycerophosphoglycerol [periplasm] → ADP [cytosol] + Glycerophosphoglycerol [cytosol] + H+ [cytosol] + Phosphate [cytosol]

43. L-glutamate transport via proton symport, reversible (periplasm) (GLUt2rpp)
   L-Glutamate [periplasm] + H+ [periplasm] ⇌ L-Glutamate [cytosol] + H+ [cytosol]
   Genes: WP_041894609.1

44. Na+/glutamate symport (periplasm) (GLUt4pp)
   L-Glutamate [periplasm] + Sodium [periplasm] → L-Glutamate [cytosol] + Sodium [cytosol]
   Genes: WP_041892031.1

45. Glycerol-3-phosphate : phosphate antiporter (periplasm) (GLYC3Pt6pp)
   Phosphate [cytosol] + Glycerol 3-phosphate [periplasm] → Glycerol 3-phosphate [cytosol] + Phosphate [periplasm]

46. Glycerol transport via channel (periplasm) (GLYCtpp)
   Glycerol [cytosol] ⇌ Glycerol [periplasm]
   Genes: none (spontaneous)

47. Guanosine transport in via proton symport (periplasm) (GSNt2pp)
   Guanosine [periplasm] + H+ [periplasm] → Guanosine [cytosol] + H+ [cytosol]
   Genes: WP_041893511.1

48. H2O transport via diffusion (periplasm) (H2Otpp)
   H2O [periplasm] ⇌ H2O [cytosol]
   Genes: WP_041892324.1 (can also be spontaneous)

49. L-homoserineserine efflux via proton symport (HOMt2pp)
   L-Homoserine [cytosol] + H+ [periplasm] → H+ [cytosol] + L-Homoserine [periplasm]
   Genes: WP_039330060.1

50. Inosine transport in via proton symport (periplasm) (INSt2pp)
   H+ [periplasm] + Inosine [periplasm] ⇌ H+ [cytosol] + Inosine [cytosol]
   Genes: WP_041893511.1

51. KDO(2)-lipid IV A transport via ABC system (periplasm) (K2L4Aabcpp)
   ATP [cytosol] + H2O [cytosol] + KDO(2)-lipid IV(A) [cytosol] → ADP [cytosol] + H+ [cytosol] + Phosphate [cytosol] + KDO(2)-lipid IV(A) [periplasm]
   Genes: WP_041889312.1 or WP_041893468.1

52. L-alanyl-L-glutamate transport in via proton symport (periplasm) (LALALGLUtpp)
   L-alanine-L-glutamate [periplasm] + H+ [periplasm] → L-alanine-L-glutamate [cytosol] + H+ [cytosol]
   Genes: WP_006260525.1 or WP_041888679.1 or WP_041888681.1

53. L-leucine reversible transport via proton symport (periplasm) (LEUt2rpp)
   H+ [periplasm] + L-Leucine [periplasm] ⇌ H+ [cytosol] + L-Leucine [cytosol]

54. L-lysine transport out via proton antiport (cytoplasm to periplasm) (LYSt3pp)
   L-Lysine [cytosol] + H+ [periplasm] → H+ [cytosol] + L-Lysine [periplasm]
   Genes: WP_041893089.1

55. Malate transport via proton symport (2 H) (periplasm) (MALt2_2pp)
   2 H+ [periplasm] + L-Malate [periplasm] → 2 H+ [cytosol] + L-Malate [cytosol]
   Genes: WP_041894609.1

56. Malate transport via proton symport (3 H) (periplasm) (MALt2_3pp)
   3 H+ [periplasm] + L-Malate [periplasm] → 3 H+ [cytosol] + L-Malate [cytosol]
   Genes: WP_041893627.1

57. Methanol reversible transport via diffusion (periplasm) (MEOHtrpp)
   Methanol [periplasm] ⇌ Methanol [cytosol]
   Genes: none (spontaneous)

58. NMN permease (periplasm) (NMNPtpp)
   NMN [periplasm] → NMN [cytosol]
   Genes: WP_041894555.1

59. Oxaloacetate transport via proton symport 2 H  periplasm (OAAt2_2pp)
   2 H+ [periplasm] + Oxaloacetate [periplasm] → 2 H+ [cytosol] + Oxaloacetate [cytosol]
   Genes: WP_039330060.1 or WP_041894609.1

60. Orotate transport via proton symport (2 H) (periplasm) (OROTt2_2pp)
   2 H+ [periplasm] + Orotate [periplasm] → 2 H+ [cytosol] + Orotate [cytosol]
   Genes: WP_041894609.1

61. Phosphatidate transport via ABC system (n-C12:0, periplasm) (PA120abcpp)
   ATP [cytosol] + H2O [cytosol] + 1,2-didodecanoyl-sn-glycerol 3-phosphate [cytosol] → ADP [cytosol] + H+ [cytosol] + Phosphate [cytosol] + 1,2-didodecanoyl-sn-glycerol 3-phosphate [periplasm]
   Genes: WP_041889312.1 or WP_041893468.1

62. Phosphatidate transport via ABC system (n-C14:0, periplasm) (PA140abcpp)
   ATP [cytosol] + H2O [cytosol] + 1,2-ditetradecanoyl-sn-glycerol 3-phosphate [cytosol] → ADP [cytosol] + H+ [cytosol] + Phosphate [cytosol] + 1,2-ditetradecanoyl-sn-glycerol 3-phosphate [periplasm]
   Genes: WP_041889312.1 or WP_041893468.1

63. Phosphatidate transport via ABC system (n-C14:1, periplasm) (PA141abcpp)
   ATP [cytosol] + H2O [cytosol] + 1,2-ditetradec-7-enoyl-sn-glycerol 3-phosphate [cytosol] → ADP [cytosol] + H+ [cytosol] + Phosphate [cytosol] + 1,2-ditetradec-7-enoyl-sn-glycerol 3-phosphate [periplasm]
   Genes: WP_041889312.1 or WP_041893468.1

64. Phosphatidate transport via ABC system (n-C16:0, periplasm) (PA160abcpp)
   ATP [cytosol] + H2O [cytosol] + 1,2-dihexadecanoyl-sn-glycerol 3-phosphate [cytosol] → ADP [cytosol] + H+ [cytosol] + Phosphate [cytosol] + 1,2-dihexadecanoyl-sn-glycerol 3-phosphate [periplasm]
   Genes: WP_041889312.1 or WP_041893468.1

65. Phosphatidate transport via ABC system (n-C16:1, periplasm) (PA161abcpp)
   ATP [cytosol] + H2O [cytosol] + 1,2-dihexadec-9-enoyl-sn-glycerol 3-phosphate [cytosol] → ADP [cytosol] + H+ [cytosol] + Phosphate [cytosol] + 1,2-dihexadec-9-enoyl-sn-glycerol 3-phosphate [periplasm]
   Genes: WP_041889312.1 or WP_041893468.1

66. Phosphatidate transport via ABC system (n-C18:0, periplasm) (PA180abcpp)
   ATP [cytosol] + H2O [cytosol] + 1,2-dioctadecanoyl-sn-glycerol 3-phosphate [cytosol] → ADP [cytosol] + H+ [cytosol] + Phosphate [cytosol] + 1,2-dioctadecanoyl-sn-glycerol 3-phosphate [periplasm]
   Genes: WP_041889312.1 or WP_041893468.1

67. Phosphatidate transport via ABC system (n-C18:1, periplasm) (PA181abcpp)
   ATP [cytosol] + H2O [cytosol] + 1,2-dioctadec-11-enoyl-sn-glycerol 3-phosphate [cytosol] → ADP [cytosol] + H+ [cytosol] + Phosphate [cytosol] + 1,2-dioctadec-11-enoyl-sn-glycerol 3-phosphate [periplasm]
   Genes: WP_041889312.1 or WP_041893468.1

68. Phosphatidylethanolamine transport via ABC system (n-C12:0, periplasm) (PE120abcpp)
   ATP [cytosol] + H2O [cytosol] + Phosphatidylethanolamine (didodecanoyl, n-C12:0) [cytosol] → ADP [cytosol] + H+ [cytosol] + Phosphate [cytosol] + Phosphatidylethanolamine (didodecanoyl, n-C12:0) [periplasm]
   Genes: WP_041889312.1 or WP_041889601.1 or WP_041893468.1

69. Phosphatidylethanolamine transport via ABC system (n-C14:0, periplasm) (PE140abcpp)
   ATP [cytosol] + H2O [cytosol] + Phosphatidylethanolamine (ditetradecanoyl, n-C14:0) [cytosol] → ADP [cytosol] + H+ [cytosol] + Phosphate [cytosol] + Phosphatidylethanolamine (ditetradecanoyl, n-C14:0) [periplasm]
   Genes: WP_041889312.1 or WP_041893468.1

70. Phosphatidylethanolamine transport via ABC system (n-C14:1, periplasm) (PE141abcpp)
   ATP [cytosol] + H2O [cytosol] + Phosphatidylethanolamine (ditetradec-7-enoyl, n-C14:1) [cytosol] → ADP [cytosol] + H+ [cytosol] + Phosphate [cytosol] + Phosphatidylethanolamine (ditetradec-7-enoyl, n-C14:1) [periplasm]
   Genes: WP_041889312.1 or WP_041893468.1

71. Phosphatidylethanolamine transport via ABC system (n-C16:0, periplasm) (PE160abcpp)
   ATP [cytosol] + H2O [cytosol] + Phosphatidylethanolamine (dihexadecanoyl, n-C16:0) [cytosol] → ADP [cytosol] + H+ [cytosol] + Phosphate [cytosol] + Phosphatidylethanolamine (dihexadecanoyl, n-C16:0) [periplasm]
   Genes: WP_041889312.1 or WP_041889601.1 or WP_041893468.1

72. Phosphatidylethanolamine transport via ABC system (n-C16:1, periplasm) (PE161abcpp)
   ATP [cytosol] + H2O [cytosol] + Phosphatidylethanolamine (dihexadec-9enoyl, n-C16:1) [cytosol] → ADP [cytosol] + H+ [cytosol] + Phosphate [cytosol] + Phosphatidylethanolamine (dihexadec-9enoyl, n-C16:1) [periplasm]
   Genes: WP_041889312.1 or WP_041889601.1 or WP_041893468.1

73. Phosphatidylethanolamine transport via ABC system (n-C18:0, periplasm) (PE180abcpp)
   ATP [cytosol] + H2O [cytosol] + Phosphatidylethanolamine (dioctadecanoyl, n-C18:0) [cytosol] → ADP [cytosol] + H+ [cytosol] + Phosphate [cytosol] + Phosphatidylethanolamine (dioctadecanoyl, n-C18:0) [periplasm]
   Genes: WP_041889312.1 or WP_041889601.1 or WP_041893468.1

74. Phosphatidylethanolamine transport via ABC system (n-C18:1, periplasm) (PE181abcpp)
   ATP [cytosol] + H2O [cytosol] + Phosphatidylethanolamine (dioctadec-11-enoyl, n-C18:1) [cytosol] → ADP [cytosol] + H+ [cytosol] + Phosphate [cytosol] + Phosphatidylethanolamine (dioctadec-11-enoyl, n-C18:1) [periplasm]
   Genes: WP_041889312.1 or WP_041889601.1 or WP_041893468.1

75. Phosphatidylglycerol transport via ABC system (n-C12:0, periplasm) (PG120abcpp)
   ATP [cytosol] + H2O [cytosol] + Phosphatidylglycerol (didodecanoyl, n-C12:0) [cytosol] → ADP [cytosol] + H+ [cytosol] + Phosphate [cytosol] + Phosphatidylglycerol (didodecanoyl, n-C12:0) [periplasm]
   Genes: WP_041889312.1 or WP_041893468.1

76. Phosphatidylglycerol transport via ABC system (n-C14:0, periplasm) (PG140abcpp)
   ATP [cytosol] + H2O [cytosol] + Phosphatidylglycerol (ditetradecanoyl, n-C14:0) [cytosol] → ADP [cytosol] + H+ [cytosol] + Phosphate [cytosol] + Phosphatidylglycerol (ditetradecanoyl, n-C14:0) [periplasm]
   Genes: WP_041889312.1 or WP_041893468.1

77. Phosphatidylglycerol transport via ABC system (n-C14:1, periplasm) (PG141abcpp)
   ATP [cytosol] + H2O [cytosol] + Phosphatidylglycerol (ditetradec-7-enoyl, n-C14:1) [cytosol] → ADP [cytosol] + H+ [cytosol] + Phosphate [cytosol] + Phosphatidylglycerol (ditetradec-7-enoyl, n-C14:1) [periplasm]
   Genes: WP_041889312.1 or WP_041893468.1

78. Phosphatidylglycerol transport via ABC system (n-C16:0, periplasm) (PG160abcpp)
   ATP [cytosol] + H2O [cytosol] + Phosphatidylglycerol (dihexadecanoyl, n-C16:0) [cytosol] → ADP [cytosol] + H+ [cytosol] + Phosphate [cytosol] + Phosphatidylglycerol (dihexadecanoyl, n-C16:0) [periplasm]
   Genes: WP_041889312.1 or WP_041893468.1

79. Phosphatidylglycerol transport via ABC system (n-C16:1, periplasm) (PG161abcpp)
   ATP [cytosol] + H2O [cytosol] + Phosphatidylglycerol (dihexadec-9-enoyl, n-C16:1) [cytosol] → ADP [cytosol] + H+ [cytosol] + Phosphate [cytosol] + Phosphatidylglycerol (dihexadec-9-enoyl, n-C16:1) [periplasm]
   Genes: WP_041889312.1 or WP_041893468.1

80. Phosphatidylglycerol transport via ABC system (n-C18:0, periplasm) (PG180abcpp)
   ATP [cytosol] + H2O [cytosol] + Phosphatidylglycerol (dioctadecanoyl, n-C18:0) [cytosol] → ADP [cytosol] + H+ [cytosol] + Phosphate [cytosol] + Phosphatidylglycerol (dioctadecanoyl, n-C18:0) [periplasm]
   Genes: WP_041889312.1 or WP_041893468.1

81. Phosphatidylglycerol transport via ABC system (n-C18:1, periplasm) (PG181abcpp)
   ATP [cytosol] + H2O [cytosol] + Phosphatidylglycerol (dioctadec-11-enoyl, n-C18:1) [cytosol] → ADP [cytosol] + H+ [cytosol] + Phosphate [cytosol] + Phosphatidylglycerol (dioctadec-11-enoyl, n-C18:1) [periplasm]
   Genes: WP_041889312.1 or WP_041893468.1

82. Phosphatidylglycerophosphate transport via ABC system (n-C12:0, periplasm) (PGP120abcpp)
   ATP [cytosol] + H2O [cytosol] + Phosphatidylglycerophosphate (didodecanoyl, n-C12:0) [cytosol] → ADP [cytosol] + H+ [cytosol] + Phosphate [cytosol] + Phosphatidylglycerophosphate (didodecanoyl, n-C12:0) [periplasm]
   Genes: WP_041889312.1 or WP_041889601.1 or WP_041893468.1

83. Phosphatidylglycerophosphate transport via ABC system (n-C16:0, periplasm) (PGP160abcpp)
   ATP [cytosol] + H2O [cytosol] + Phosphatidylglycerophosphate (dihexadecanoyl, n-C16:0) [cytosol] → ADP [cytosol] + H+ [cytosol] + Phosphate [cytosol] + Phosphatidylglycerophosphate (dihexadecanoyl, n-C16:0) [periplasm]
   Genes: WP_041889312.1 or WP_041889601.1 or WP_041893468.1

84. Phosphatidylglycerophosphate transport via ABC system (n-C18:0, periplasm) (PGP180abcpp)
   ATP [cytosol] + H2O [cytosol] + Phosphatidylglycerophosphate (dioctadecanoyl, n-C18:0) [cytosol] → ADP [cytosol] + H+ [cytosol] + Phosphate [cytosol] + Phosphatidylglycerophosphate (dioctadecanoyl, n-C18:0) [periplasm]
   Genes: WP_041889312.1 or WP_041889601.1 or WP_041893468.1

85. Phosphatidylglycerophosphate transport via ABC system (n-C18:1, periplasm) (PGP181abcpp)
   ATP [cytosol] + H2O [cytosol] + Phosphatidylglycerophosphate (dioctadec-11-enoyl, n-C18:1) [cytosol] → ADP [cytosol] + H+ [cytosol] + Phosphate [cytosol] + Phosphatidylglycerophosphate (dioctadec-11-enoyl, n-C18:1) [periplasm]
   Genes: WP_041889312.1 or WP_041889601.1 or WP_041893468.1

86. Na+/Propionate symporter (periplasm) (PPAt4pp)
   Sodium [periplasm] + Propionate (n-C3:0) [periplasm] → Sodium [cytosol] + Propionate (n-C3:0) [cytosol]
   Genes: WP_041893802.1

87. L-Prolinylglycine (Pro-Gly) transport via ABC system (periplasm) (PROGLYabcpp)
   ATP [cytosol] + H2O [cytosol] + L-Prolinylglycine [periplasm] → ADP [cytosol] + H+ [cytosol] + Phosphate [cytosol] + L-Prolinylglycine [cytosol]

88. Na+/Proline-L symporter (periplasm) (PROt4pp)
   Sodium [periplasm] + L-Proline [periplasm] → Sodium [cytosol] + L-Proline [cytosol]
   Genes: WP_041893802.1

89. Spermidine transport out via proton antiport (periplasm) (SPMDt3pp)
   Spermidine [cytosol] + H+ [periplasm] → H+ [cytosol] + Spermidine [periplasm]
   Genes: WP_006258563.1 and WP_041889584.1

90. D-tartrate transport via proton symport (3 H) (periplasm) (TARTt2_3pp)
   3 H+ [periplasm] + D-tartrate [periplasm] → 3 H+ [cytosol] + D-tartrate [cytosol]
   Genes: WP_041893627.1

91. Thymidine transport in via proton symport (periplasm) (THMDt2pp)
   H+ [periplasm] + Thymidine [periplasm] ⇌ H+ [cytosol] + Thymidine [cytosol]
   Genes: WP_041893511.1

92. Toluene transport via diffusion (TOLtpp)
   Toluene [periplasm] ⇌ Toluene [cytosol]

93. L-tyrosine reversible transport via proton symport (periplasm) (TYRt2rpp)
   H+ [periplasm] + L-Tyrosine [periplasm] ⇌ H+ [cytosol] + L-Tyrosine [cytosol]
   Genes: WP_041888549.1 or WP_041893779.1

94. Uridine transport in via proton symport (periplasm) (URIt2pp)
   H+ [periplasm] + Uridine [periplasm] ⇌ H+ [cytosol] + Uridine [cytosol]
   Genes: WP_041893511.1

95. Xanthosine transport via proton symport (periplasm) (XTSNt2rpp)
   H+ [periplasm] + Xanthosine [periplasm] ⇌ H+ [cytosol] + Xanthosine [cytosol]
   Genes: WP_041893511.1

96. Arsenate reversible transport via symport (periplasm) (ASO4rt2rpp)
   H+ [periplasm] + Arsenate [periplasm] ⇌ Arsenate [cytosol] + H+ [cytosol]
   Genes: WP_041893220.1

97. Arsenate transporter via sodium antiport (periplasm) (ASO4t4pp)
   Arsenate [cytosol] + Sodium [periplasm] → Sodium [cytosol] + Arsenate [periplasm]
   Genes: WP_041895500.1

98. Chromate transport via ABC system (periplasm) (CRO4abcpp)
   ATP [cytosol] + H2O [cytosol] + Chromate [periplasm] → ADP [cytosol] + H+ [cytosol] + Phosphate [cytosol] + Chromate [cytosol]

99. Chromate transport out via proton antiport (cytoplasm to periplasm) (CRO4t3pp)
   H+ [periplasm] + Chromate [cytosol] → H+ [cytosol] + Chromate [periplasm]
   Genes: WP_041890366.1

100. D-arabinose transport via proton symport (periplasm) (DARBt2rpp)
   H+ [periplasm] + D Arabinose [periplasm] → H+ [cytosol] + D Arabinose [cytosol]

101. D-arabinose transport via proton antiport (periplasm) (DARBt3ipp)
   H+ [periplasm] + D Arabinose [cytosol] → H+ [cytosol] + D Arabinose [periplasm]
   Genes: WP_041894884.1

102. Lactose transport via proton aniport (periplasm) (LCTSt3ipp)
   Lactose [cytosol] + H+ [periplasm] → H+ [cytosol] + Lactose [periplasm]
   Genes: WP_041894884.1

103. Lactose transport via proton symport (periplasm) (LCTStpp)
   H+ [periplasm] + Lactose [periplasm] ⇌ H+ [cytosol] + Lactose [cytosol]

104. Melibiose transport in via symport (periplasm) (MELIBt2pp)
   H+ [periplasm] + Melibiose [periplasm] → H+ [cytosol] + Melibiose [cytosol]

105. Melibiose transport in via antiport (periplasm) (MELIBt3ipp)
   Melibiose [cytosol] + H+ [periplasm] → H+ [cytosol] + Melibiose [periplasm]
   Genes: WP_041894884.1

106. L-threonine transport via ABC system (periplasm) (THRabcpp)
   ATP [cytosol] + H2O [cytosol] + L-Threonine [periplasm] → ADP [cytosol] + H+ [cytosol] + Phosphate [cytosol] + L-Threonine [cytosol]

107. L-threonine efflux transport via proton antiport (periplasm) (THRt2pp)
   L-Threonine [cytosol] + H+ [periplasm] → H+ [cytosol] + L-Threonine [periplasm]
   Genes: WP_039330060.1

Genes: WP_041892035.1, WP_041893511.1, WP_041894884.1, WP_041895500.1, WP_041893220.1, WP_041894609.1, WP_041893627.1, WP_041888740.1, WP_041890366.1, WP_041889593.1, WP_041894305.1, WP_041892031.1, WP_041892324.1, WP_039330060.1, WP_041889312.1, WP_041893468.1, WP_006260525.1, WP_041888679.1, WP_041888681.1, WP_041893089.1, WP_041894555.1, WP_041889601.1, WP_041893802.1, WP_006258563.1, WP_041889584.1, WP_041888549.1, WP_041893779.1